L-leucine biosynthesis in Pseudovirgaria hyperparasitica

Class: Amino-acid biosynthesis. Proteins placed by automatic annotation (unreviewed entries).

Sub-pathway: L-leucine from 3-methyl-2-oxobutanoate
Step 2 of 4: 3-isopropylmalate dehydratase (EC 4.2.1.33). Genes: EJ05DRAFT_447510 (A0A6A6WLM9)
  (2R,3S)-3-isopropylmalate = (2S)-2-isopropylmalate [RHEA:32287]
Step 3 of 4: 3-isopropylmalate dehydrogenase (EC 1.1.1.85). Genes: EJ05DRAFT_477093 (A0A6A6W3W7)
  (2R,3S)-3-isopropylmalate + NAD(+) = 4-methyl-2-oxopentanoate + CO2 + NADH [RHEA:32271]
